Organism: Ananas comosus
Source: MapMan bin assignment (PLAZA 5.0)

Genes assigned to this bin (2):
- Aco015430
- Aco023824

MapMan bin: RNA biosynthesis > RNA polymerase II-dependent transcription > transcription co-activation > TAF module shared with SAGA/TFIId complexes > component TAF12
Identifier: 15.3.4.1.5
Parent bin: RNA biosynthesis > RNA polymerase II-dependent transcription > transcription co-activation > TAF module shared with SAGA/TFIId complexes
